EMBL GEMs Desulfovibrio fairfieldensis CCUG 45958: TCA cycle
Organism: Desulfovibrio fairfieldensis CCUG 45958
3 reactions and 7 genes.
The model file names no subsystems; reactions are grouped by the subsystem or pathway that their identifiers have in BiGG, VMH, KEGG or MetaCyc, so a group may be only a fragment of its pathway.

- Fumarate + Menaquinol 6 -> Succinate + Menaquinone 6 in the cytosol. FRD5 (EC 1.3.99.1), encoded by WP_008682413.1 and WP_008682415.1 and WP_062254479.1.
- ATP + Bicarbonate + Pyruvate -> ADP + H+ + Oxaloacetate + Phosphate in the cytosol. Pyruvate carboxylase (EC 6.4.1.1), encoded by WP_062252103.1 or WP_083521899.1.
- NAD+ + Dihydrolipoamide -> H+ + NADH + Lipoamide in the cytosol. Pyruvate dehydrogenase (dihydrolipoamide dehydrogenase) reversible (EC 1.8.1.4), encoded by WP_062251989.1 or WP_062254621.1.